Tyrosine metabolism in Spirillospora albida NRRL B 3350
Subsystem of EMBL GEMs Spirillospora albida NRRL B 3350, a genome-scale metabolic model of Spirillospora albida NRRL B 3350. It holds 5 reactions and 3 genes.
The model file names no subsystems; reactions are grouped by the subsystem or pathway that their identifiers have in BiGG, VMH, KEGG or MetaCyc, so a group may be only a fragment of its pathway.

1. 4 Hydroxyphenylpyruvateoxygen oxidoreductase (34HPPOR), EC 1.13.11.27
   3-(4-Hydroxyphenyl)pyruvate + O2 → CO2 + Homogentisate  (cytosol)
   Genes: WP_051712139.1

2. Homogentisateoxygen 1 2 oxidoreductase  decyclizing (HGNTOR), EC 1.13.11.5
   O2 + Homogentisate → H+ + 4 Maleylacetoacetate  (cytosol)

3. Maleylacetoacetate isomerase (MACACI), EC 5.2.1.2
   4 Maleylacetoacetate → 4 Fumarylacetoacetate  (cytosol)

4. Fumarylacetoacetase (FUMAC), EC 3.7.1.2
   H2O + 4 Fumarylacetoacetate → Acetoacetate + Fumarate + H+  (cytosol)
   Genes: WP_030163612.1

5. 2-hydroxyhepta-2,4-diene-1,7-dioate isomerase (HHDDI)
   2-Hydroxyhepta-2-4-dienedioate ⇌ 2-Oxohept-3-ene-1,7-dioate  (cytosol)
   Genes: WP_030164511.1

Genes: WP_051712139.1, WP_030163612.1, WP_030164511.1